Regulon: 923648 targets
Species: Arabidopsis lyrata
Database: PlantRegMap
Method: promoter scan with the factor's binding motif, no further support

Genes with the motif in their promoter (2278):
891467, 920054, 933437, 933067, 927919, 933191, 483407, 924370, 485653, 485556, 476793, 905580, 938238, 487923, 930677, 320571, 937729, 492071, 936460, 936877, 355852, 479219, 941522, 952623, 317521,
894779, 475115, 349990, 472892, 318477, 927824, 355987, 900448, 932896, 951943, 493607, 890445, 936073, 334843, 332995, 488332, 911870, 924459, 483055, 474193, 896392, 319038, 929395, 923116, 907782,
324008, 935752, 917292, 482628, 337341, 476003, 479746, 330673, 488550, 937275, 347231, 890431, 487739, 944807, 491335, 475143, 471225, 915747, 489787, 476431, 484968, 919069, 473010, 342129, 938450,
490398, 901667, 482732, 496002, 493621, 491907, 476279, 347932, 952352, 494868, 337726, 910654, 341076, 929770, 482130, 913483, 487804, 932396, 945243, 904392, 905795, 481569, 944727, 910982, 917996,
478645, 939173, 484584, 474196, 479188, 896262, 939414, 324764, 926183, 475389, 901596, 334956, 487619, 947513, 323143, 485941, 949350, 952447, 323529, 482750, 495353, 477939, 323593, 900051, 488622,
487893, 497111, 930066, 476558, 473899, 485615, 906399, 472216, 899663, 887901, 893739, 493573, 486012, 495433, 917508, 935381, 896158, 930843, 478837, 483695, 949708, 939176, 473819, 899272, 910584,
891746, 312456, 494422, 483647, 358962, 472066, 931557, 349596, 949422, 484840, 318152, 943724, 479757, 473384, 924324, 923468, 321648, 950946, 887774, 941131, 904555, 470239, 490118, 927706, 932472,
947883, 937176, 356493, 490601, 906489, 353787, 484080, 947096, 924358, 473996, 927854, 946674, 927169, 930418, 918087, 937974, 489858, 914837, 922227, 933860, 939221, 486963, 925077, 928901, 479404,
934858, 923329, 471656, 934699, 472617, 924091, 472893, 933474, 916020, 496448, 494366, 481771, 946539, 932829, 314745, 352825, 940181, 482629, 490624, 929436, 913423, 923551, 923689, 492226, 897054,
333080, 936477, 940460, 915060, 945280, 474202, 488521, 491017, 491262, 929158, 892333, 324005, 920472, 497051, 949233, 480962, 907125, 477533, 472249, 943213, 479633, 484841, 892092, 470446, 356189,
926111, 493915, 327908, 491019, 932787, 906059, 484805, 474232, 894335, 487156, 477555, 478125, 341951, 341262, 888540, 496548, 916728, 888510, 905254, 936538, 925692, 898366, 476994, 471555, 487392,
934426, 471047, 945679, 923753, 487115, 917658, 939415, 904078, 492791, 945436, 473681, 891755, 908894, 477936, 474898, 929024, 934718, 895016, 932159, 490115, 470078, 482316, 485711, 470766, 915111,
948624, 493786, 924288, 897118, 915474, 479115, 480728, 887666, 493531, 909243, 898761, 491860, 476660, 926916, 473903, 487312, 938472, 486615, 483374, 355259, 490420, 948172, 947845, 476946, 478241,
355042, 487795, 313743, 919762, 485597, 906274, 945188, 944997, 484948, 495120, 930679, 924090, 889656, 352550, 334257, 891066, 888244, 485311, 895453, 334275, 482821, 488733, 929422, 906855, 491750,
478869, 929659, 893619, 320173, 486573, 889064, 922741, 359584, 482362, 471429, 900123, 488793, 477243, 949490, 924258, 328832, 322297, 493487, 933762, 902931, 324620, 931425, 476571, 323422, 945914,
919331, 480494, 940842, 891888, 952247, 473916, 930898, 901652, 919830, 496192, 945129, 496876, 926669, 487338, 946735, 937492, 493180, 477006, 916526, 934151, 900503, 471986, 907172, 912868, 329577,
931381, 337119, 931052, 333380, 489254, 496822, 945554, 328661, 921722, 915672, 327414, 943546, 490262, 919164, 919137, 941318, 950708, 354746, 928417, 483603, 941442, 489372, 920273, 356466, 491900,
316772, 906038, 944499, 481593, 312683, 908134, 937968, 472890, 315481, 936757, 485189, 901241, 473238, 923800, 911502, 919738, 472493, 478587, 480561, 483649, 345212, 897856, 922830, 932561, 913240,
947074, 951673, 924411, 923593, 929408, 356488, 479783, 924520, 929450, 922784, 918883, 934677, 490325, 947764, 342629, 932444, 339039, 934773, 887443, 921544, 897358, 487232, 485438, 943982, 337332,
935184, 911565, 939309, 924531, 481908, 326734, 483780, 948643, 495449, 938143, 324152, 929771, 496665, 492223, 491404, 478705, 932703, 906953, 920650, 353299, 478521, 487145, 488986, 481086, 482972,
486246, 915748, 488494, 479525, 356183, 896571, 915237, 484900, 891516, 943955, 472977, 913538, 480093, 936475, 937778, 921711, 929896, 930633, 489305, 488181, 474984, 478348, 485775, 495357, 936213,
476336, 324760, 923079, 484098, 345506, 325328, 889838, 477046, 486217, 484736, 897004, 949484, 472710, 478885, 917793, 931728, 907307, 315935, 951074, 908302, 899891, 932422, 929111, 913849, 473046,
477286, 496814, 894738, 484603, 938626, 931500, 950302, 480759, 472269, 928831, 338681, 481561, 941400, 312889, 902103, 471213, 924149, 482410, 478282, 932040, 488204, 497127, 924346, 904752, 944648,
494617, 342715, 496304, 490694, 944464, 472405, 319769, 933024, 897059, 915270, 925766, 472139, 496864, 943043, 920887, 487167, 493780, 331280, 914113, 938059, 900457, 478176, 928214, 900117, 948818,
493535, 920833, 947636, 481828, 359550, 316165, 898237, 491524, 318289, 919220, 496711, 924371, 495036, 939008, 476679, 924296, 896376, 495816, 314132, 486261, 927659, 479290, 479191, 924338, 915999,
925064, 907632, 486209, 328389, 317076, 926333, 488348, 488990, 353160, 948196, 942089, 936544, 488075, 359372, 936212, 919251, 915194, 936489, 316133, 316436, 313100, 944013, 951423, 924080, 473053,
908054, 944785, 924018, 495050, 936327, 348399, 935864, 946435, 471354, 944327, 887414, 892895, 332687, 357809, 949403, 491210, 889357, 937479, 485699, 943992, 933275, 929099, 487117, 476235, 906859,
479142, 910785, 901436, 486247, 479060, 910850, 489642, 486375, 929883, 494425, 330953, 929465, 496203, 355720, 930355, 926720, 495664, 487250, 470218, 916101, 935204, 482579, 933190, 344248, 475351,
496456, 481873, 334363, 485282, 949855, 917142, 478393, 935946, 476725, 493700, 926384, 943302, 952264, 322499, 923687, 913338, 929884, 496702, 923070, 356437, 474829, 918607, 923735, 479890, 921665,
889135, 484560, 470090, 924017, 939394, 328609, 493435, 919014, 488115, 487402, 891774, 481956, 472217, 911202, 928751, 483027, 895023, 897215, 921729, 894808, 495230, 946578, 928275, 946606, 910236,
888630, 904083, 931066, 947374, 330566, 314447, 938542, 314953, 475488, 897011, 478962, 918108, 932974, 908335, 487244, 898892, 944247, 916256, 330263, 471022, 478905, 930975, 484424, 483165, 951675,
491902, 479524, 933470, 921441, 944384, 923056, 894017, 931852, 479152, 900071, 479532, 331828, 930873, 347836, 923193, 894282, 907972, 938210, 949630, 891029, 887507, 944025, 951777, 351743, 938134,
940170, 935303, 939836, 476511, 922984, 930502, 898750, 496195, 945136, 496816, 475181, 496246, 949110, 316920, 312533, 356106, 920819, 351449, 488373, 928811, 922586, 312838, 918530, 496951, 924075,
322690, 938013, 471107, 899271, 476884, 486294, 932567, 931486, 933796, 482919, 477277, 912958, 928172, 472704, 888992, 487924, 908619, 490065, 483242, 473620, 329405, 950201, 486654, 940012, 925257,
488076, 474348, 907266, 922251, 355993, 928572, 951589, 473435, 948260, 472612, 479105, 904746, 314426, 490375, 337542, 474953, 950279, 910245, 929992, 951271, 934926, 893620, 938054, 894873, 470104,
481945, 897583, 933883, 941600, 357447, 476853, 887549, 358128, 921730, 936193, 344079, 486853, 925110, 932660, 472902, 951178, 910428, 492992, 494557, 935950, 898853, 314065, 472450, 949173, 924303,
314925, 951390, 898661, 950321, 479972, 490232, 907670, 473911, 342831, 943283, 947380, 942511, 943489, 946141, 493978, 945049, 904317, 494675, 891334, 894865, 487242, 485038, 347545, 493824, 946190,
323060, 496828, 349774, 336969, 933667, 926966, 474551, 948460, 494085, 927721, 483915, 495540, 941090, 481943, 476486, 944176, 930557, 950152, 935031, 923251, 900080, 923752, 930412, 887296, 899869,
479138, 923790, 911037, 355334, 930178, 486390, 943163, 892273, 489807, 947295, 952584, 481139, 912233, 951839, 887985, 480044, 490050, 482077, 927877, 903461, 930168, 471988, 929273, 324018, 472010,
892851, 934258, 486067, 492340, 938524, 936012, 327738, 907486, 934496, 485965, 480133, 359263, 933769, 943337, 471280, 493381, 897459, 932578, 317287, 924268, 481929, 470966, 899706, 925046, 490418,
473481, 934910, 919342, 944028, 948081, 475080, 490609, 488686, 313884, 347512, 491486, 928320, 484283, 940597, 944303, 334569, 934220, 326421, 893903, 923383, 474468, 357353, 895535, 481915, 324401,
932489, 472129, 930821, 493979, 920743, 478479, 942188, 477396, 474437, 485507, 893788, 927052, 336031, 494946, 900048, 940457, 907475, 894054, 913646, 904901, 355089, 477790, 909736, 935595, 488543,
921354, 474323, 916639, 484678, 931485, 928586, 490821, 941620, 925517, 922234, 918864, 472419, 940407, 941408, 935974, 475746, 489950, 950692, 933507, 939503, 486031, 933960, 911166, 490326, 943587,
476726, 931488, 906742, 912607, 923431, 920114, 356177, 925222, 942143, 329610, 495944, 899968, 917661, 354113, 489874, 940606, 934421, 893746, 922450, 919100, 485514, 483480, 924701, 473583, 893880,
932069, 490934, 945851, 481804, 926301, 340552, 944390, 898786, 477291, 475950, 479983, 347077, 490530, 937458, 496094, 952185, 479513, 486945, 915566, 921411, 933722, 493718, 480192, 480516, 487213,
889243, 949566, 475922, 340237, 943461, 949982, 940652, 477924, 937924, 917392, 483652, 939925, 492856, 938640, 945405, 930150, 929996, 485479, 346954, 917426, 947105, 478311, 497460, 941577, 897836,
313253, 944059, 475062, 947013, 940449, 489375, 474065, 352144, 487754, 923686, 345526, 891177, 936698, 897957, 480276, 479366, 932842, 495243, 933891, 925437, 474176, 488975, 479753, 925873, 903019,
916851, 938326, 478800, 492175, 937725, 475653, 918805, 496587, 907971, 312606, 474272, 926580, 475432, 931606, 929409, 944406, 894810, 928702, 908840, 935396, 943575, 922625, 478879, 905978, 924983,
892520, 478920, 481471, 477612, 906456, 920564, 486551, 316494, 894341, 946251, 915663, 931636, 483966, 946959, 940337, 475155, 925221, 947095, 933501, 484214, 905917, 482133, 917423, 491447, 481239,
493488, 903247, 315131, 497009, 911168, 951103, 481065, 475890, 329677, 913424, 484977, 472519, 494424, 905719, 946996, 922181, 475156, 930715, 494997, 949999, 928241, 945327, 341304, 358300, 951304,
938469, 474250, 482168, 493747, 942763, 485688, 913983, 942046, 471418, 944383, 923395, 341749, 893569, 908915, 937256, 489778, 487538, 930651, 475445, 495389, 949197, 939718, 949695, 943763, 493225,
356210, 489217, 483595, 477157, 891584, 492194, 930688, 495585, 485555, 494022, 334149, 491063, 475977, 947059, 470915, 920497, 312981, 354394, 942384, 921543, 905520, 489795, 493326, 488575, 935985,
922937, 486034, 472256, 473564, 934126, 324619, 897855, 358858, 339613, 341522, 947071, 907586, 946488, 491793, 929216, 487386, 474174, 931833, 948572, 889075, 924260, 902495, 922139, 935257, 917192,
901791, 950951, 952368, 941199, 473244, 356939, 320472, 941181, 482719, 495103, 924677, 915590, 926940, 478500, 908520, 947208, 895486, 900133, 478633, 914913, 908956, 921272, 922431, 470522, 924834,
932797, 933473, 905514, 359798, 473822, 476682, 938802, 950101, 472595, 487508, 322576, 896904, 484148, 476620, 941515, 496927, 322199, 928882, 891144, 474964, 325295, 933307, 477867, 330452, 942150,
484897, 483491, 936962, 318329, 493953, 333411, 359401, 474093, 488703, 915066, 314408, 910662, 950332, 952164, 922983, 491430, 470066, 482947, 485279, 493991, 324032, 345530, 935315, 486722, 495652,
904690, 479594, 480470, 942831, 497240, 474889, 941256, 485548, 942663, 897117, 482957, 950744, 337025, 490676, 312054, 941640, 357174, 900781, 475810, 343256, 478624, 321802, 919016, 914585, 339683,
476839, 475099, 340891, 930328, 471533, 483049, 935395, 929318, 312791, 910883, 470228, 891321, 941526, 488513, 923610, 918722, 347939, 478641, 931157, 923467, 318682, 942149, 930733, 938886, 923873,
353421, 477399, 322676, 923128, 355933, 935132, 324433, 483691, 333017, 930849, 487158, 923651, 894156, 482001, 907524, 328109, 948159, 903051, 479795, 491757, 493528, 945187, 941792, 895387, 472870,
325438, 911905, 916197, 473105, 482625, 494642, 949042, 331457, 354749, 933338, 321615, 481078, 952184, 915851, 922142, 937364, 913685, 928171, 931927, 913932, 943408, 355754, 311524, 929807, 317350,
481556, 943103, 942944, 923213, 932947, 937812, 472214, 342502, 942968, 918832, 484316, 941621, 930411, 496697, 481701, 474954, 929853, 474975, 930448, 914863, 342232, 890479, 932459, 485316, 930498,
336206, 916187, 917023, 474352, 924323, 947294, 930018, 491115, 916200, 919223, 332982, 922779, 899871, 359264, 492888, 932574, 352841, 943636, 887889, 490623, 927592, 908006, 930296, 891979, 944074,
944994, 496643, 946999, 916182, 486840, 492540, 494774, 932176, 887820, 940754, 324175, 937553, 895862, 952402, 478268, 913812, 487048, 320208, 494572, 495499, 476963, 494654, 485019, 916553, 950731,
491681, 474334, 897522, 493732, 949543, 486285, 935291, 493618, 944324, 949648, 935955, 946354, 328440, 496030, 487043, 484700, 939998, 911573, 919605, 891409, 495144, 923695, 487044, 938279, 484253,
906143, 932434, 317726, 481281, 333009, 491670, 887977, 487865, 952040, 927439, 495163, 485820, 946451, 475059, 930507, 485272, 472703, 480768, 489426, 350644, 938801, 484965, 323073, 311551, 888247,
917927, 924602, 897766, 480466, 475861, 351538, 482053, 905355, 897251, 336233, 918667, 936735, 932137, 950163, 480584, 496355, 922931, 923678, 924884, 313871, 916163, 493002, 891380, 481130, 485072,
482044, 949772, 472181, 942896, 479202, 934182, 926181, 476146, 482304, 902139, 894413, 479597, 494109, 342829, 472928, 932019, 322491, 945470, 343858, 951371, 887754, 931905, 311447, 490595, 928536,
481999, 495659, 939035, 892011, 493638, 492876, 949638, 927222, 931341, 491609, 910364, 906767, 329810, 475717, 895126, 915084, 336359, 931187, 925062, 913673, 911137, 940686, 900224, 475850, 927726,
911036, 888832, 887504, 488094, 350224, 943664, 936973, 924096, 925647, 482423, 497055, 484576, 933148, 909416, 476385, 920406, 944310, 352843, 486363, 950456, 926115, 887616, 910897, 952008, 909250,
939701, 901971, 890247, 893333, 346595, 471239, 902774, 949890, 926502, 942490, 941053, 333388, 333392, 932070, 919255, 916117, 937235, 908895, 483605, 338073, 486544, 492391, 930499, 497021, 324535,
486888, 492885, 902937, 485379, 479767, 312058, 472344, 913994, 887320, 338077, 327448, 946484, 485205, 926576, 940747, 926144, 945736, 353278, 937636, 479765, 487679, 326573, 315228, 472067, 472576,
494697, 480096, 942084, 946045, 481576, 947731, 940654, 931471, 485561, 915059, 923150, 889115, 493576, 470287, 497396, 328649, 480885, 934344, 476148, 929119, 915191, 909257, 894148, 336931, 475744,
900511, 942172, 923263, 931910, 932180, 901133, 923620, 353756, 356160, 474265, 472906, 950127, 925746, 492479, 492747, 908039, 931448, 945418, 915880, 932659, 932212, 952190, 944878, 949463, 928299,
941230, 947898, 492432, 497550, 490564, 944519, 921778, 486462, 478379, 471812, 931312, 491162, 951840, 937994, 493323, 495355, 947112, 924638, 913226, 314421, 495609, 918430, 489026, 924359, 477433,
492753, 945857, 890986, 472138, 887609, 324798, 904489, 935018, 949285, 915124, 892227, 482576, 923338, 891239, 890926, 484655, 947354, 472691, 923031, 933670, 331131, 946057, 907309, 358185, 922152,
891101, 901790, 485075, 470458, 906983, 951256, 936911, 935835, 911461, 950202, 904107, 933747, 949876, 890279, 352378, 474533, 480917, 486907, 897299, 484790, 496780, 355459, 949561, 483562, 484699,
319606, 946584, 947892, 925403, 312551, 471645, 894935, 476938, 471264, 941033, 479744, 952188, 935723, 896491, 948892, 923612, 471341, 478291, 358554, 948810, 932118, 904205, 932123, 934868, 485183,
492200, 900118, 900077, 915733, 494970, 918621, 911073, 931710, 346899, 474511, 939531, 324794, 934191, 925348, 921503, 891581, 936005, 937857, 942571, 493034, 922906, 485808, 343568, 887808, 478632,
917424, 490214, 949037, 471922, 327819, 930665, 496303, 487551, 894281, 905429, 895513, 944073, 494063, 929879, 491406, 474096, 474386, 941343, 900057, 907781, 897087, 908192, 951370, 488830, 943962,
474819, 494910, 926969, 481579, 887665, 489530, 892936, 902591, 478063, 317739, 495016, 943680, 473078, 478475, 488379, 941993, 493993, 327853, 915648, 477375, 314913, 490638, 890243, 473866, 345659,
487788, 488048, 470923, 921751, 935572, 493280, 471551, 344955, 478490, 476098, 908557, 941071, 488125, 903004, 943663, 320707, 477093, 928085, 948205, 489729, 908220, 889827, 908217, 950261, 943869,
941423, 496505, 894396, 493160, 483128, 335160, 479959, 947874, 940917, 311904, 937195, 481988, 906110, 915186, 482935, 929377, 472463, 496289, 951486, 329973, 944156, 493720, 332313, 353788, 484844,
494683, 889070, 893082, 492197, 894517, 483257, 897133, 898172, 928790, 470467, 921341, 897056, 487617, 925181, 495212, 914467, 946787, 916864, 897300, 487599, 484096, 901651, 496009, 481668, 472905,
471353, 942207, 481562, 476163, 484438, 323720, 951429, 491403, 895751, 352456, 486092, 929776, 493473, 920443, 939759, 887971, 947800, 922977, 324883, 905324, 888778, 932329, 485402, 482406, 480715,
328395, 899592, 948630, 918673, 932927, 484296, 928750, 496527, 484976, 327803, 944750, 341194, 944233, 482183, 933746, 912885, 929425, 927355, 923469, 489352, 890214, 939938, 342703, 350793, 914606,
950100, 932613, 937932, 905323, 922237, 915964, 927724, 947419, 340143, 895999, 951082, 470863, 904270, 484022, 319534, 913470, 900074, 485496, 944174, 328945, 951828, 932610, 943822, 894992, 488983,
337930, 911913, 931116, 478027, 345804, 929797, 948961, 479301, 486089, 947372, 493805, 496052, 929671, 312582, 896724, 357390, 893712, 489792, 930549, 356074, 899887, 317478, 494277, 326581, 483125,
905525, 496205, 474402, 948498, 910152, 490836, 946560, 932344, 939283, 485969, 487980, 484524, 915958, 355435, 916527, 480849, 316299, 324761, 931346, 357347, 487673, 941557, 947829, 319991, 915036,
916555, 476280, 490544, 485494, 313119, 317222, 926180, 491551, 317700, 915172, 909600, 929608, 319546, 931053, 323056, 487721, 490141, 896735, 905435, 909762, 932548, 483731, 951746, 484261, 491917,
345328, 935665, 931702, 487310, 353119, 339988, 930556, 906756, 948697, 338150, 919505, 942615, 901854, 895385, 483124, 942300, 923147, 930379, 491705, 936758, 900014, 476353, 948113, 491901, 912172,
473589, 473282, 919845, 486730, 934830, 488388, 923588, 487428, 920609, 313839, 475149, 939949, 474876, 323223, 488375, 318448, 930827, 335470, 332525, 316317, 905988, 950645, 934823, 937016, 923776,
312617, 475798, 491075
